L-serine biosynthesis in Sanguibacter antarcticus

Class: Amino-acid biosynthesis. Proteins placed by automatic annotation (unreviewed entries).

Sub-pathway: L-serine from 3-phospho-D-glycerate
Step 1 of 3: phosphoglycerate dehydrogenase (EC 1.1.1.95); 2-oxoglutarate reductase (EC 1.1.1.399). Genes: ATL42_1359 (A0A2A9E5H5)
  (2R)-3-phosphoglycerate + NAD(+) = 3-phosphooxypyruvate + NADH + H(+) [RHEA:12641]
  (R)-2-hydroxyglutarate + NAD(+) = 2-oxoglutarate + NADH + H(+) [RHEA:49612]
Step 2 of 3: phosphoserine transaminase (EC 2.6.1.52). Genes: ATL42_0109 (A0A2A9E273)
  O-phospho-L-serine + 2-oxoglutarate = 3-phosphooxypyruvate + L-glutamate [RHEA:14329]
  4-(phosphooxy)-L-threonine + 2-oxoglutarate = (R)-3-hydroxy-2-oxo-4-phosphooxybutanoate + L-glutamate [RHEA:16573]
Step 3 of 3: phosphoserine phosphatase (EC 3.1.3.3). Genes: ATL42_1245 (A0A2A9E568)
  O-phospho-L-serine + H2O = L-serine + phosphate [RHEA:21208]
  O-phospho-D-serine + H2O = D-serine + phosphate [RHEA:24873]
